Exchange and demand reactions in Maribacter sp. HTCC2170
Subsystem of KBase model GCF_000153165.2, a genome-scale metabolic model of Maribacter sp. HTCC2170. It holds 60 reactions.

Boundary reactions, extracellular space, leaves the system: CO2; Deoxyuridine; Succinate; L-Alanine; Vitamin B12r; Fumarate; L-Arginine; Deoxycytidine; Butyrate; Glycine; Ornithine; GLCN; L-Lysine; D-Alanine; L-Isoleucine; Cytidine; Deoxyadenosine; 2-Oxoglutarate; Nicotinamide ribonucleotide; Ubiquinone-8; Adenosine; Deoxyinosine; Deoxyguanosine; Acetoacetate; Uridine; Xylose; Thymidine; L-Leucine; Glycolaldehyde; Ubiquinol-8; L-Malate; L-Valine; Cd2+; Cbl; Inosine; Glycerol; L-Glutamate; PPi; Vitamin B12; Cadaverine.

Boundary reactions, extracellular space, both ways: Fe2+; Co2+; Mg; Zn2+; Mn2+; Cl-; fe3; D-Glucose; NH3; Na+; Phosphate; Ca2+; K+; O2; H+; H2O; Cu2+; Sulfate.

Boundary reactions, cytosol, leaves the system: glycogen(n-1); Biomass.